IMP biosynthesis via salvage pathway in Paenibacillus cremeus

Class: Purine metabolism. Proteins placed by automatic annotation (unreviewed entries).

Sub-pathway: IMP from hypoxanthine
Step 1 of 1: hypoxanthine phosphoribosyltransferase (EC 2.4.2.8). Genes: hpt (FPZ49_27290, A0A559K3R9)
  GMP + diphosphate = guanine + 5-phospho-alpha-D-ribose 1-diphosphate [RHEA:25424]
  IMP + diphosphate = hypoxanthine + 5-phospho-alpha-D-ribose 1-diphosphate [RHEA:17973]
